DUMP biosynthesis in Ehrlichia muris AS145

Class: Pyrimidine metabolism. Proteins placed by automatic annotation (unreviewed entries).

Sub-pathway: dUMP from dCTP (dUTP route)
Step 1 of 2: dCTP deaminase (EC 3.5.4.13). Genes: dcd (EMUR_03705, V9R6N2)
  dCTP + H2O + H(+) = dUTP + NH4(+) [RHEA:22680]
Step 2 of 2: dUTP diphosphatase (EC 3.6.1.23). Genes: dut (EMUR_02765, V9R7M2)
  dUTP + H2O = dUMP + diphosphate + H(+) [RHEA:10248]
